L-lysine degradation via saccharopine pathway in Gelidibacter salicanalis

Class: Amino-acid degradation. Proteins placed by automatic annotation (unreviewed entries).

Sub-pathway: glutaryl-CoA from L-lysine
Step 6 of 6: dihydrolipoyllysine-residue succinyltransferase (EC 2.3.1.61). Genes: odhB (ES711_06370, A0A5C7AHU2)
  N(6)-[(R)-dihydrolipoyl]-L-lysyl-[protein] + succinyl-CoA = N(6)-[(R)-S(8)-succinyldihydrolipoyl]-L-lysyl-[protein] + CoA [RHEA:15213]
